EMBL GEMs Actinoplanes globisporus DSM 43857: Pyrimidine metabolism
Organism: Actinoplanes globisporus DSM 43857
3 reactions and 2 genes.
The model file names no subsystems; reactions are grouped by the subsystem or pathway that their identifiers have in BiGG, VMH, KEGG or MetaCyc, so a group may be only a fragment of its pathway.

- CTP + H+ + H2O → Ammonium + UTP in the cytosol. DCTP deaminase (EC 3.5.4.13), encoded by WP_020516870.1.
- Cytidine + ITP → CMP + H+ + IDP in the cytosol. ITP:cytidine 5'-phosphotransferase (EC 2.7.1.48), encoded by WP_026207080.1.
- ITP + Uridine → H+ + IDP + UMP in the cytosol. Uridine kinase (ITP:Uridine) (EC 2.7.1.48), encoded by WP_026207080.1.